Organism: Arabidopsis thaliana
Source: MapMan bin assignment (MapMan store resource 532)

Genes assigned to this bin (1):
- NRPD4 (RNA polymerase II, Rpb4, core protein)

MapMan bin: RNA biosynthesis > DNA-dependent RNA polymerase complexes > RNA polymerase V complex > subunit NRPE4
Identifier: 15.1.5.4
Parent bin: RNA biosynthesis > DNA-dependent RNA polymerase complexes > RNA polymerase V complex
